Organism: Pneumocystis wakefieldiae. Proteins placed by automatic annotation (unreviewed entries).

Sub-pathway: sn-glycerol 3-phosphate from glycerol
Step 1 of 1: glycerol kinase (EC 2.7.1.30). Genes: MERGE_001372 (A0A899G2W5)
  glycerol + ATP = sn-glycerol 3-phosphate + ADP + H(+) [RHEA:21644]

Pathway: glycerol degradation via glycerol kinase pathway (polyol metabolism) in Pneumocystis wakefieldiae.
